A KEGG organism pathway
Organism: Jatrophihabitans telluris (Prokaryotes > Bacteria > Actinomycetota > Jatrophihabitans)
Genes are placed on KEGG's reference pathway by orthology. The organism may not use every step.
Only part of this genome's gene assignments is listed here.

## Reactions
1D-myo-Inositol 3-phosphate => myo-Inositol. 1D-myo-Inositol 3-phosphate + H2O <=> myo-Inositol + Orthophosphate (R01187, EC 3.1.3.25). Catalysed by myo-inositol-1(or 4)-monophosphatase: M6D93_10325.
1-Phosphatidyl-D-myo-inositol => Inositol 1-phosphate. 1-Phosphatidyl-D-myo-inositol + H2O <=> Inositol 1-phosphate + 1,2-Diacyl-sn-glycerol (R03332, EC 3.1.4.3). Catalysed by phospholipase C: M6D93_02155, M6D93_11995.
Inositol 1-phosphate => myo-Inositol. Inositol 1-phosphate + H2O <=> myo-Inositol + Orthophosphate (R01185, EC 3.1.3.25). Catalysed by myo-inositol-1(or 4)-monophosphatase: M6D93_10325.
Glycerone phosphate => D-Glyceraldehyde 3-phosphate. D-Glyceraldehyde 3-phosphate <=> Glycerone phosphate (R01015, EC 5.3.1.1). Catalysed by triosephosphate isomerase (TIM): tpiA (M6D93_09275).
myo-Inositol 4-phosphate => myo-Inositol. myo-Inositol 4-phosphate + H2O <=> myo-Inositol + Orthophosphate (R01186, EC 3.1.3.25). Catalysed by myo-inositol-1(or 4)-monophosphatase: M6D93_10325.
D-Glucose 6-phosphate <=> 1D-myo-Inositol 3-phosphate (R07324, EC 5.5.1.4). Catalysed by myo-inositol-1-phosphate synthase: M6D93_00660.

The pathway described above: Inositol phosphate metabolism - Jatrophihabitans telluris
KEGG pathway jtl00562
Class: Metabolism > Carbohydrate metabolism
